# External stimuli response > pathogen > effector-triggered immunity (ETI) network > EDS1-PAD4/SAG101 signalling heterodimers

Organism: Oryza sativa Japonica Group
Source: MapMan bin assignment (MapMan store resource 541)

External stimuli response > pathogen > effector-triggered immunity (ETI) network > EDS1-PAD4/SAG101 signalling heterodimers > component EDS1 (2):
- LOC4346962 (protein EDS1L)
- LOC4349988 (lipase-like PAD4)

External stimuli response > pathogen > effector-triggered immunity (ETI) network > EDS1-PAD4/SAG101 signalling heterodimers > component PAD4 (1):
LOC4349988

Identifier: 26.9.2.4
Parent bin: External stimuli response > pathogen > effector-triggered immunity (ETI) network
Child terms with annotated genes: External stimuli response > pathogen > effector-triggered immunity (ETI) network > EDS1-PAD4/SAG101 signalling heterodimers > component EDS1 (2); External stimuli response > pathogen > effector-triggered immunity (ETI) network > EDS1-PAD4/SAG101 signalling heterodimers > component PAD4 (1)
